Pathway: Pyruvate metabolism - Borrelia miyamotoi CT14D4
KEGG pathway bmiy00620
Organism: Borrelia miyamotoi CT14D4 (Prokaryotes > Bacteria > Spirochaetota > Borrelia)
Genes are placed on KEGG's reference pathway by orthology. The organism may not use every step.
Class: Metabolism > Carbohydrate metabolism

[Phosphate acetyltransferase-acetate kinase pathway, acetyl-CoA => acetate (module M00579, complete in this genome)]
(1) Acetyl-CoA <=> Acetyl phosphate. Acetyl-CoA + Orthophosphate <=> CoA + Acetyl phosphate (R00230, EC 2.3.1.8). Catalysed by phosphate acetyltransferase: RJ61_02865.
(2) Acetyl phosphate <=> Acetate. ATP + Acetate <=> ADP + Acetyl phosphate (R00315, EC 2.7.2.1). Catalysed by acetate kinase: RJ61_03040.

[Further reactions]
- Phosphoenolpyruvate => Pyruvate. ATP + Pyruvate <=> ADP + Phosphoenolpyruvate (R00200, EC 2.7.1.40). Catalysed by pyruvate kinase: RJ61_01690.
- Acetyl-CoA => Acetoacetyl-CoA. 2 Acetyl-CoA <=> CoA + Acetoacetyl-CoA (R00238, EC 2.3.1.9). Catalysed by acetyl-CoA C-acetyltransferase: RJ61_00525.
- Phosphoenolpyruvate => Pyruvate. Nucleoside triphosphate + Pyruvate <=> NDP + Phosphoenolpyruvate (R02320, EC 2.7.1.40). Catalysed by pyruvate kinase: RJ61_01690.
- (S)-Lactate <=> Pyruvate. (S)-Lactate + NAD+ <=> Pyruvate + NADH + H+ (R00703, EC 1.1.1.27). Catalysed by L-lactate dehydrogenase: ldh (RJ61_00415).

[Modules complete in this genome]
- Phosphate acetyltransferase-acetate kinase pathway, acetyl-CoA => acetate (M00579)
